Organism: Levilactobacillus namurensis DSM 19117. Proteins placed by automatic annotation (unreviewed entries).

Sub-pathway: L-histidine from 5-phospho-alpha-D-ribose 1-diphosphate
Step 8 of 9: histidinol-phosphatase (EC 3.1.3.15). Genes: FD30_GL001487 (A0A0R1JZF6)
  L-histidinol phosphate + H2O = L-histidinol + phosphate [RHEA:14465]

Pathway: L-histidine biosynthesis (amino-acid biosynthesis) in Levilactobacillus namurensis DSM 19117.
